CTP biosynthesis via salvage pathway in Caenorhabditis nigoni

Class: Pyrimidine metabolism. Proteins placed by automatic annotation (unreviewed entries).

Sub-pathway: CTP from cytidine
Step 1 of 3: uridine/cytidine kinase (EC 2.7.1.48). Genes: Cni-F19B6.1 (B9Z55_014213, A0A2G5U4Z5)
  cytidine + ATP = CMP + ADP + H(+) [RHEA:24674]
  uridine + ATP = UMP + ADP + H(+) [RHEA:16825]
